A KEGG organism pathway
Organism: Mycolicibacterium monacense (Prokaryotes > Bacteria > Actinomycetota > Mycolicibacterium)
The steps and any description are KEGG's general ones. This genome's genes are matched to them by orthology.

[Reactions]
2-Fluorobenzoate => 2-Fluorocyclohexadiene-cis,cis-1,2-diol-1-carboxylate. 2-Fluorobenzoate + NADH + H+ + Oxygen <=> 2-Fluorocyclohexadiene-cis,cis-1,2-diol-1-carboxylate + NAD+ (R08100, EC 1.14.12.10). Catalysed by benzoate/toluate 1,2-dioxygenase subunit alpha: benA (EWR22_07285); benzoate/toluate 1,2-dioxygenase subunit beta: benB (EWR22_07280); benzoate/toluate 1,2-dioxygenase reductase component: EWR22_07275.
2-Fluorobenzoate => 6-Fluorocyclohexadiene-cis,cis-1,2-diol-1-carboxylate. 2-Fluorobenzoate + NADH + H+ + Oxygen <=> 6-Fluorocyclohexadiene-cis,cis-1,2-diol-1-carboxylate + NAD+ (R08101, EC 1.14.12.10). Catalysed by benzoate/toluate 1,2-dioxygenase subunit alpha: benA; benzoate/toluate 1,2-dioxygenase subunit beta: benB; benzoate/toluate 1,2-dioxygenase reductase component: EWR22_07275.
3-Fluorocatechol => 2-Fluoro-cis,cis-muconate. 3-Fluorocatechol + Oxygen <=> 2-Fluoro-cis,cis-muconate (R08114, EC 1.13.11.1). Catalysed by catechol 1,2-dioxygenase: catA (EWR22_07300).
5-Fluoromuconolactone => 2-Maleylacetate. 5-Fluoromuconolactone + H2O <=> 2-Maleylacetate + Hydrofluoric acid (R08120, EC 3.1.1.45). Catalysed by carboxymethylenebutenolidase: EWR22_12695.
4-Fluorocatechol => 3-Fluoro-cis,cis-muconate. 4-Fluorocatechol + Oxygen <=> 3-Fluoro-cis,cis-muconate (R08115, EC 1.13.11.1). Catalysed by catechol 1,2-dioxygenase: catA.
4-Fluoromuconolactone => 2-Maleylacetate. 4-Fluoromuconolactone + H2O <=> 2-Maleylacetate + Hydrofluoric acid (R08121, EC 3.1.1.45). Catalysed by carboxymethylenebutenolidase: EWR22_12695.
3-Fluorobenzoate => 3-Fluorocyclohexadiene-cis,cis-1,2-diol-1-carboxylate. 3-Fluorobenzoate + NADH + Oxygen + H+ <=> 3-Fluorocyclohexadiene-cis,cis-1,2-diol-1-carboxylate + NAD+ (R08108, EC 1.14.12.10). Catalysed by benzoate/toluate 1,2-dioxygenase subunit alpha: benA; benzoate/toluate 1,2-dioxygenase subunit beta: benB; benzoate/toluate 1,2-dioxygenase reductase component: EWR22_07275.
3-Fluorobenzoate => 5-Fluorocyclohexadiene-cis,cis-1,2-diol-1-carboxylate. 3-Fluorobenzoate + NADH + H+ + Oxygen <=> 5-Fluorocyclohexadiene-cis,cis-1,2-diol-1-carboxylate + NAD+ (R08109, EC 1.14.12.10). Catalysed by benzoate/toluate 1,2-dioxygenase subunit alpha: benA; benzoate/toluate 1,2-dioxygenase subunit beta: benB; benzoate/toluate 1,2-dioxygenase reductase component: EWR22_07275.
4-Fluorobenzoate => 4-Fluorocyclohexadiene-cis,cis-1,2-diol-1-carboxylate. 4-Fluorobenzoate + NADH + H+ + Oxygen <=> 4-Fluorocyclohexadiene-cis,cis-1,2-diol-1-carboxylate + NAD+ (R08110, EC 1.14.12.10). Catalysed by benzoate/toluate 1,2-dioxygenase subunit alpha: benA; benzoate/toluate 1,2-dioxygenase subunit beta: benB; benzoate/toluate 1,2-dioxygenase reductase component: EWR22_07275.

This pathway is Fluorobenzoate degradation - Mycolicibacterium monacense.
KEGG pathway mmon00364
Class: Metabolism > Xenobiotics biodegradation and metabolism
